# LOC103336634 targets

Organism: Prunus mume
Source: PlantRegMap
Method: promoter motif matches that lie in conserved elements or pass the FunTFBS conservation filter

Targets with a functional binding site (FunTFBS) (2):
LOC103336173, LOC103337229

Targets with a motif in a conserved element (108):
LOC103318585, LOC103318667, LOC103318852, LOC103319459, LOC103320258, LOC103320489, LOC103320649, LOC103320980, LOC103320988, LOC103321189, LOC103321205, LOC103321272, LOC103321274, LOC103321572, LOC103321723, LOC103321757, LOC103322065, LOC103322097, LOC103322191, LOC103322251, LOC103322258, LOC103322404, LOC103322637, LOC103322882, LOC103323103,
LOC103323115, LOC103323408, LOC103323486, LOC103323624, LOC103323701, LOC103323937, LOC103324343, LOC103324566, LOC103324693, LOC103324782, LOC103325345, LOC103325383, LOC103325840, LOC103326064, LOC103326624, LOC103326762, LOC103326873, LOC103327741, LOC103327819, LOC103327916, LOC103329427, LOC103329619, LOC103329893, LOC103330157, LOC103330267,
LOC103330474, LOC103332046, LOC103332229, LOC103332455, LOC103332798, LOC103332848, LOC103333144, LOC103333171, LOC103333305, LOC103333386, LOC103333453, LOC103333638, LOC103333887, LOC103334225, LOC103334586, LOC103334587, LOC103334697, LOC103334790, LOC103334988, LOC103335237, LOC103335339, LOC103335540, LOC103335804, LOC103336721, LOC103336984,
LOC103337008, LOC103337137, LOC103337277, LOC103337619, LOC103337946, LOC103338421, LOC103339112, LOC103339141, LOC103339245, LOC103339287, LOC103339504, LOC103339833, LOC103340057, LOC103340443, LOC103340551, LOC103340772, LOC103341049, LOC103342023, LOC103342090, LOC103342268, LOC103343475, LOC103343476, LOC103344668, LOC103344699, LOC107880148,
LOC107880277, LOC107880342, LOC107880548, LOC107880637, LOC107880802, LOC107880991, LOC107881580, TRNAF-GAA
